Pathway: Pyruvate metabolism - Sphingomonas changnyeongensis
KEGG pathway schy00620
Organism: Sphingomonas changnyeongensis (Prokaryotes > Bacteria > Alphaproteobacteria > Sphingomonas)
Genes are placed on KEGG's reference pathway by orthology. The organism may not use every step.
Class: Metabolism > Carbohydrate metabolism

[Pyruvate oxidation, pyruvate => acetyl-CoA (module M00307, complete in this genome)]
Step 1: Pyruvate + Thiamin diphosphate => 2-(alpha-Hydroxyethyl)thiamine diphosphate. Pyruvate + Thiamin diphosphate <=> 2-(alpha-Hydroxyethyl)thiamine diphosphate + CO2 (R00014, EC 1.2.4.1). Catalysed by pyruvate dehydrogenase E1 component subunit alpha: pdhA (GVO57_09625); pyruvate dehydrogenase E1 component subunit beta: GVO57_09630.
Step 2: 2-(alpha-Hydroxyethyl)thiamine diphosphate + Enzyme N6-(lipoyl)lysine <=> [Dihydrolipoyllysine-residue acetyltransferase] S-acetyldihydrolipoyllysine + Thiamin diphosphate (R03270, EC 1.2.4.1). Catalysed by pyruvate dehydrogenase E1 component subunit alpha: pdhA; pyruvate dehydrogenase E1 component subunit beta: GVO57_09630.
Step 3: [Dihydrolipoyllysine-residue acetyltransferase] S-acetyldihydrolipoyllysine <=> Acetyl-CoA + Enzyme N6-(dihydrolipoyl)lysine. Acetyl-CoA + Enzyme N6-(dihydrolipoyl)lysine <=> CoA + [Dihydrolipoyllysine-residue acetyltransferase] S-acetyldihydrolipoyllysine (R02569, EC 2.3.1.12). Catalysed by pyruvate dehydrogenase E2 component (dihydrolipoyllysine-residue acetyltransferase): GVO57_11785.
  Alternative to steps 1-3: Pyruvate => Acetyl-CoA. Pyruvate + CoA + NAD+ <=> Acetyl-CoA + CO2 + NADH + H+ (R00209, EC 1.2.1.104). Catalysed by pyruvate dehydrogenase E1 component subunit alpha: pdhA; pyruvate dehydrogenase E1 component subunit beta: GVO57_09630; dihydrolipoyl dehydrogenase: lpdA (GVO57_07920), lpdA (GVO57_11775); pyruvate dehydrogenase E2 component (dihydrolipoyllysine-residue acetyltransferase): GVO57_11785.
Step 4: Enzyme N6-(dihydrolipoyl)lysine <=> Enzyme N6-(lipoyl)lysine. Enzyme N6-(dihydrolipoyl)lysine + NAD+ <=> Enzyme N6-(lipoyl)lysine + NADH + H+ (R07618, EC 1.8.1.4). Catalysed by dihydrolipoyl dehydrogenase: lpdA.

[CAM (Crassulacean acid metabolism), dark (module M00168, complete in this genome)]
Step 1: Phosphoenolpyruvate + CO2 => Oxaloacetate. Orthophosphate + Oxaloacetate <=> H2O + Phosphoenolpyruvate + CO2 (R00345, EC 4.1.1.31). Catalysed by phosphoenolpyruvate carboxylase: GVO57_00790.
Step 2: Oxaloacetate <=> (S)-Malate. (S)-Malate + NAD+ <=> Oxaloacetate + NADH + H+ (R00342, EC 1.1.1.37). Catalysed by malate dehydrogenase: mdh (GVO57_07900).

[CAM (Crassulacean acid metabolism), light (module M00169, complete in this genome)]
Step 1: (S)-Malate <=> Pyruvate + CO2. (S)-Malate + NADP+ <=> Pyruvate + CO2 + NADPH + H+ (R00216, EC 1.1.1.40). Catalysed by malate dehydrogenase (oxaloacetate-decarboxylating)(NADP+): GVO57_02025.
Step 2: Pyruvate <=> Phosphoenolpyruvate. ATP + Pyruvate + Orthophosphate <=> AMP + Phosphoenolpyruvate + Diphosphate (R00206, EC 2.7.9.1). Catalysed by pyruvate, orthophosphate dikinase: GVO57_05600.

[Further reactions]
  Phosphoenolpyruvate => Pyruvate. ATP + Pyruvate <=> ADP + Phosphoenolpyruvate (R00200, EC 2.7.1.40). Catalysed by pyruvate kinase: pyk (GVO57_03135).
  Acetyl-CoA => Acetoacetyl-CoA. 2 Acetyl-CoA <=> CoA + Acetoacetyl-CoA (R00238, EC 2.3.1.9). Catalysed by acetyl-CoA C-acetyltransferase: GVO57_02130, GVO57_07125, GVO57_10875, GVO57_10880, GVO57_12005, GVO57_12790.
  Acetyl-CoA => (S)-Malate. (S)-Malate + CoA <=> Acetyl-CoA + H2O + Glyoxylate (R00472, EC 2.3.3.9). Catalysed by malate synthase: GVO57_10055.
  Acetyl-CoA => Malonyl-CoA. ATP + Acetyl-CoA + HCO3- <=> ADP + Orthophosphate + Malonyl-CoA (R00742, EC 6.4.1.2). Catalysed by acetyl-CoA carboxylase, biotin carboxylase subunit: accC (GVO57_09190); acetyl-CoA carboxylase carboxyl transferase subunit alpha: GVO57_09300; acetyl-CoA carboxylase carboxyl transferase subunit beta: GVO57_12590; acetyl-CoA carboxylase biotin carboxyl carrier protein: accB (GVO57_09195).
  Oxaloacetate <=> Phosphoenolpyruvate. ATP + Oxaloacetate <=> ADP + Phosphoenolpyruvate + CO2 (R00341, EC 4.1.1.49). Catalysed by phosphoenolpyruvate carboxykinase (ATP): GVO57_08330.
  Phosphoenolpyruvate => Pyruvate. Nucleoside triphosphate + Pyruvate <=> NDP + Phosphoenolpyruvate (R02320, EC 2.7.1.40). Catalysed by pyruvate kinase: pyk.
  (S)-Malate <=> Fumarate. (S)-Malate <=> Fumarate + H2O (R01082, EC 4.2.1.2). Catalysed by fumarate hydratase, class I: GVO57_03555; fumarate hydratase, class II: fumC (GVO57_03735).
  Acetaldehyde <=> Acetate. Acetaldehyde + NAD+ + H2O <=> Acetate + NADH + H+ (R00710, EC 1.2.1.3). Catalysed by aldehyde dehydrogenase (NAD+): GVO57_08870.
  Ethanol <=> Acetaldehyde. Ethanol + NAD+ <=> Acetaldehyde + NADH + H+ (R00754, EC 1.1.1.1). Catalysed by S-(hydroxymethyl)glutathione dehydrogenase / alcohol dehydrogenase: GVO57_04275, GVO57_12250; alcohol dehydrogenase, propanol-preferring: adhP (GVO57_02055).
  (R)-S-Lactoylglutathione => (R)-Lactate. (R)-S-Lactoylglutathione + H2O <=> Glutathione + (R)-Lactate (R01736, EC 3.1.2.6). Catalysed by hydroxyacylglutathione hydrolase: gloB (GVO57_02000).
  (R)-S-Lactoylglutathione <=> Methylglyoxal. (R)-S-Lactoylglutathione <=> Glutathione + Methylglyoxal (R02530, EC 4.4.1.5). Catalysed by lactoylglutathione lyase: GVO57_01995.

[Modules complete in this genome]
  CAM (Crassulacean acid metabolism), dark (M00168)
  Pyruvate oxidation, pyruvate => acetyl-CoA (M00307)
  CAM (Crassulacean acid metabolism), light (M00169)
